Organism: Solanum lycopersicum
Source: MapMan bin assignment (MapMan store resource 539)

Genes assigned to this bin (1):
- LOC104644825 (pentatricopeptide repeat-containing protein At1g08070, chloroplastic)

MapMan bin: RNA processing > organelle machinery > RNA modification > C-to-U RNA editing > PPR-type RNA editing factor activities > RNA editing factor (OTP82)
Identifier: 16.6.2.2.4.52
Parent bin: RNA processing > organelle machinery > RNA modification > C-to-U RNA editing > PPR-type RNA editing factor activities
